Siroheme biosynthesis in Pseudooceanicola albus

Class: Porphyrin-containing compound metabolism. Proteins placed by automatic annotation (unreviewed entries).

Sub-pathway: sirohydrochlorin from precorrin-2
Step 1 of 1: precorrin-2 dehydrogenase (EC 1.3.1.76). Genes: GR170_04120 (A0A6L7G0J3), cobA (GR170_14295, A0A6L7G8K9)
  precorrin-2 + NAD(+) = sirohydrochlorin + NADH + 2 H(+) [RHEA:15613]

Not placed at a step:
Other members. Genes: cobA (GR170_23865, A0A6L7GC66)
